MapMan bin: Solute transport > carrier-mediated transport > MFS superfamily > DHA-1 family > metal chelator transporter (TCR)
Species: Elaeis guineensis
Database: MapMan bin assignment (PLAZA 5.0)
Identifier: 24.2.2.2.2
Parent bin: Solute transport > carrier-mediated transport > MFS superfamily > DHA-1 family

Genes assigned to this bin (4):
- p5.00_sc00129_p0022
- p5.00_sc00389_p0024
- p5.00_sc00048_p0064
- p5.00_sc00389_p0023
